Lelliottia_amnigena_S47_bc47_testmultiplegenomes (TheMEMOLab/SalmonMicrobialGenomeAtlas_SMGA): Tetrahydrobiopterin metabolism
Organism: Lelliottia amnigena
3 reactions and 2 genes.

1. 6, 7-Dihydropteridine Reductase (DHPR), EC 1.5.1.34
   6,7-dihydrobiopterin + H+ + NADH -> NAD+ + 5,6,7,8-tetrahydrobiopterin  (cytosol)
   Genes: Lelliottia_amnigena_S47_bc47__testmultiplegenomes.RAST.CDS.2682

2. GTP Cyclohydrolase I (GTPCI), EC 3.5.4.16
   GTP + H2O -> 7,8-dihydroneopterin 3-triphosphate(4-) + Formate + H+  (cytosol)
   Genes: Lelliottia_amnigena_S47_bc47__testmultiplegenomes.RAST.CDS.418

3. NADPH:6, 7-Dihydropteridine Oxidoreductase Ec:1.5.1.34 (r0398)
   6,7-dihydrobiopterin + H+ + NADPH -> NADP+ + 5,6,7,8-tetrahydrobiopterin  (cytosol)
   Genes: Lelliottia_amnigena_S47_bc47__testmultiplegenomes.RAST.CDS.2682

Genes: Lelliottia_amnigena_S47_bc47__testmultiplegenomes.RAST.CDS.2682, Lelliottia_amnigena_S47_bc47__testmultiplegenomes.RAST.CDS.418